MapMan bin: Amino acid metabolism > biosynthesis > aspartate family > aspartate-derived amino acids > aspartate kinase
Species: Musa acuminata
Database: MapMan bin assignment (PLAZA 5.0)
Identifier: 4.1.2.2.1
Parent bin: Amino acid metabolism > biosynthesis > aspartate family > aspartate-derived amino acids

Genes assigned to this bin (3):
- Ma08_g08840
- Ma10_g07110
- Ma08_g00550
